A KEGG organism pathway
Organism: Yersinia rohdei (Prokaryotes > Bacteria > Enterobacteria > Yersinia)
Projected from a reference pathway through KEGG orthologs, so not all of it need apply to this organism.

[Reaction sequence 1 (genes listed for only part of it)]
(1) GTP => Formamidopyrimidine nucleoside triphosphate. GTP + H2O <=> Formamidopyrimidine nucleoside triphosphate (R00428, EC 3.5.4.16). Catalysed by GTP cyclohydrolase IA: folE (CH64_7).
(2) Formamidopyrimidine nucleoside triphosphate => 2,5-Diaminopyrimidine nucleoside triphosphate. Formamidopyrimidine nucleoside triphosphate + H2O <=> 2,5-Diaminopyrimidine nucleoside triphosphate + Formate (R05046, EC 3.5.4.16). Catalysed by GTP cyclohydrolase IA: folE.
(3) 2,5-Diaminopyrimidine nucleoside triphosphate <=> 2,5-Diamino-6-(5'-triphosphoryl-3',4'-trihydroxy-2'-oxopentyl)-amino-4-oxopyrimidine (R05048, EC 3.5.4.16). Catalysed by GTP cyclohydrolase IA: folE.
(4) 2,5-Diamino-6-(5'-triphosphoryl-3',4'-trihydroxy-2'-oxopentyl)-amino-4-oxopyrimidine => 7,8-Dihydroneopterin 3'-triphosphate. 7,8-Dihydroneopterin 3'-triphosphate + H2O <=> 2,5-Diamino-6-(5'-triphosphoryl-3',4'-trihydroxy-2'-oxopentyl)-amino-4-oxopyrimidine (R04639, EC 3.5.4.16). Catalysed by GTP cyclohydrolase IA: folE.
(5) 7,8-Dihydroneopterin 3'-triphosphate => Dihydroneopterin phosphate. 7,8-Dihydroneopterin 3'-triphosphate + H2O <=> Dihydroneopterin phosphate + Diphosphate (R04638, EC 3.6.1.67). Catalysed by dihydroneopterin triphosphate diphosphatase: nudB (CH64_400).
(6) Dihydroneopterin phosphate => 7,8-Dihydroneopterin. Reaction R04621. No gene is listed for this step.
- Alternative to steps 5-6: 7,8-Dihydroneopterin 3'-triphosphate => 7,8-Dihydroneopterin. 7,8-Dihydroneopterin 3'-triphosphate + 3 H2O <=> 7,8-Dihydroneopterin + 3 Orthophosphate (R04620, EC 3.1.3.1). Catalysed by alkaline phosphatase: phoA (CH64_611).
(7) 7,8-Dihydroneopterin => 6-(Hydroxymethyl)-7,8-dihydropterin. 7,8-Dihydroneopterin <=> Glycolaldehyde + 6-(Hydroxymethyl)-7,8-dihydropterin (R03504, EC 4.1.2.25). Catalysed by 7,8-dihydroneopterin aldolase/epimerase/oxygenase: folB (CH64_2055).
(8) 6-(Hydroxymethyl)-7,8-dihydropterin => 6-Hydroxymethyl-7,8-dihydropterin diphosphate. ATP + 6-(Hydroxymethyl)-7,8-dihydropterin <=> AMP + 6-Hydroxymethyl-7,8-dihydropterin diphosphate (R03503, EC 2.7.6.3). Catalysed by 2-amino-4-hydroxy-6-hydroxymethyldihydropteridine diphosphokinase: folK (CH64_3343).
(9) From the product of step 7: 6-(Hydroxymethyl)-7,8-dihydropterin => Dihydropteroate. 6-(Hydroxymethyl)-7,8-dihydropterin + 4-Aminobenzoate <=> Dihydropteroate + H2O (R03066, EC 2.5.1.15). Catalysed by dihydropteroate synthase: folP (CH64_3057).
(10) From the product of step 8: 6-Hydroxymethyl-7,8-dihydropterin diphosphate => Dihydropteroate. 6-Hydroxymethyl-7,8-dihydropterin diphosphate + 4-Aminobenzoate <=> Diphosphate + Dihydropteroate (R03067, EC 2.5.1.15). Catalysed by dihydropteroate synthase: folP.
(11) Dihydropteroate => Dihydrofolate. ATP + Dihydropteroate + L-Glutamate <=> ADP + Orthophosphate + Dihydrofolate (R02237, EC 6.3.2.12, 6.3.2.17). Catalysed by dihydrofolate synthase / folylpolyglutamate synthase: folC (CH64_1230).
(12) Dihydrofolate <=> Tetrahydrofolate. Tetrahydrofolate + NAD+ <=> Dihydrofolate + NADH + H+ (R00936, EC 1.5.1.3). Catalysed by dihydrofolate reductase: folA (CH64_3247). Alternatively: Tetrahydrofolate + NADP+ <=> Dihydrofolate + NADPH + H+ (R00939, EC 1.5.1.3). Catalysed by dihydrofolate reductase: folA.

[Reaction sequence 2]
(1) GTP => Formamidopyrimidine nucleoside triphosphate. Reaction R00428 (folE), as in step 1 of reaction sequence 1.
(2) Formamidopyrimidine nucleoside triphosphate => 2,5-Diaminopyrimidine nucleoside triphosphate. Reaction R05046 (folE), as in step 2 of reaction sequence 1.
(3) 2,5-Diaminopyrimidine nucleoside triphosphate => 2,5-Diamino-6-(5'-triphosphoryl-3',4'-trihydroxy-2'-oxopentyl)-amino-4-oxopyrimidine. Reaction R05048 (folE), as in step 3 of reaction sequence 1.
(4) 2,5-Diamino-6-(5'-triphosphoryl-3',4'-trihydroxy-2'-oxopentyl)-amino-4-oxopyrimidine => 7,8-Dihydroneopterin 3'-triphosphate. Reaction R04639 (folE), as in step 4 of reaction sequence 1.
(5) 7,8-Dihydroneopterin 3'-triphosphate => 6-Carboxy-5,6,7,8-tetrahydropterin. 7,8-Dihydroneopterin 3'-triphosphate + H2O <=> 6-Carboxy-5,6,7,8-tetrahydropterin + Acetaldehyde + Triphosphate (R09959, EC 4.1.2.50). Catalysed by 6-pyruvoyltetrahydropterin/6-carboxytetrahydropterin synthase: queD (CH64_3369).
(6) 6-Carboxy-5,6,7,8-tetrahydropterin => 7-Carboxy-7-carbaguanine. 6-Carboxy-5,6,7,8-tetrahydropterin <=> 7-Carboxy-7-carbaguanine + Ammonia (R10002, EC 4.3.99.3). Catalysed by 7-carboxy-7-deazaguanine synthase: CH64_3368.
(7) 7-Carboxy-7-carbaguanine => 7-Cyano-7-carbaguanine. 2 ATP + Ammonia + 7-Carboxy-7-carbaguanine <=> 2 AMP + 2 Diphosphate + 7-Cyano-7-carbaguanine (R09978, EC 6.3.4.20). Catalysed by 7-cyano-7-deazaguanine synthase: queC (CH64_3585).
(8) 7-Cyano-7-carbaguanine => 7-Aminomethyl-7-carbaguanine. 7-Aminomethyl-7-carbaguanine + 2 NADP+ <=> 7-Cyano-7-carbaguanine + 2 NADPH + 2 H+ (R07605, EC 1.7.1.13). Catalysed by 7-cyano-7-deazaguanine reductase: queF (CH64_1682).

[Reaction sequence 3]
(1) GTP => (8S)-3',8-Cyclo-7,8-dihydroguanosine 5'-triphosphate. GTP + S-Adenosyl-L-methionine + Reduced acceptor <=> (8S)-3',8-Cyclo-7,8-dihydroguanosine 5'-triphosphate + 5'-Deoxyadenosine + L-Methionine + Acceptor (R09394, EC 4.1.99.22). Catalysed by GTP 3',8-cyclase: moaA (CH64_3834).
(2) (8S)-3',8-Cyclo-7,8-dihydroguanosine 5'-triphosphate => Precursor Z. (8S)-3',8-Cyclo-7,8-dihydroguanosine 5'-triphosphate + H2O <=> Precursor Z + Diphosphate (R11372, EC 4.6.1.17). Catalysed by cyclic pyranopterin monophosphate synthase: moaC (CH64_3835).
(3) Precursor Z => Molybdopterin. Precursor Z + 2 Thiocarboxy-[sulfur-carrier protein] <=> Molybdopterin + 2 Sulfur-carrier protein (R09395, EC 2.8.1.12). Catalysed by molybdopterin synthase catalytic subunit: moaE (CH64_3837).
(4) Molybdopterin => Adenylated molybdopterin. ATP + Molybdopterin <=> Diphosphate + Adenylated molybdopterin (R09726, EC 2.7.7.75). Catalysed by molybdopterin adenylyltransferase: mog (CH64_3227).
(5) Adenylated molybdopterin => Molybdoenzyme molybdenum cofactor. Adenylated molybdopterin + Molybdate <=> Molybdoenzyme molybdenum cofactor + AMP + H2O (R09735, EC 2.10.1.1). Catalysed by molybdopterin molybdotransferase: CH64_3892.

[Further reactions]
- GTP => 2,5-Diamino-6-(5-phospho-D-ribosylamino)pyrimidin-4(3H)-one. GTP + 4 H2O <=> Formate + 2,5-Diamino-6-(5-phospho-D-ribosylamino)pyrimidin-4(3H)-one + 2 Orthophosphate (R00425, EC 3.5.4.25). Catalysed by GTP cyclohydrolase II: ribA (CH64_516).
- 7,8-Dihydroneopterin 3'-triphosphate => 6-Pyruvoyltetrahydropterin. 7,8-Dihydroneopterin 3'-triphosphate <=> 6-Pyruvoyltetrahydropterin + Triphosphate (R04286, EC 4.2.3.12). Catalysed by 6-pyruvoyltetrahydropterin/6-carboxytetrahydropterin synthase: queD.
- 7,8-Dihydroneopterin => 7,8-Dihydroxanthopterin. 7,8-Dihydroneopterin + Oxygen <=> 7,8-Dihydroxanthopterin + Formate + Glycolaldehyde (R11037, EC 1.13.11.81). Catalysed by 7,8-dihydroneopterin aldolase/epimerase/oxygenase: folB.
- 7,8-Dihydroneopterin <=> 7,8-Dihydromonapterin (R11073, EC 5.1.99.8). Catalysed by 7,8-dihydroneopterin aldolase/epimerase/oxygenase: folB.
- Dihydrofolate <=> Folate. Dihydrofolate + NAD+ <=> Folate + NADH + H+ (R02235, EC 1.5.1.3). Catalysed by dihydrofolate reductase: folA.
- Folate => Tetrahydrofolate. Tetrahydrofolate + 2 NAD+ <=> Folate + 2 NADH + 2 H+ (R00937, EC 1.5.1.3). Catalysed by dihydrofolate reductase: folA.
- Tetrahydrofolate <=> THF-L-glutamate. ATP + Tetrahydrofolate + L-Glutamate <=> ADP + Orthophosphate + THF-L-glutamate (R00942, EC 6.3.2.17). Catalysed by dihydrofolate synthase / folylpolyglutamate synthase: folC.
- Folate => Tetrahydrofolate. Tetrahydrofolate + 2 NADP+ <=> Folate + 2 NADPH + 2 H+ (R00940, EC 1.5.1.3). Catalysed by dihydrofolate reductase: folA.
- Dihydrofolate <=> Folate. Dihydrofolate + NADP+ <=> Folate + NADPH + H+ (R02236, EC 1.5.1.3). Catalysed by dihydrofolate reductase: folA.
- 7,8-Dihydrobiopterin => Tetrahydrobiopterin. Tetrahydrobiopterin + NADP+ <=> 7,8-Dihydrobiopterin + NADPH + H+ (R11765, EC 1.5.1.3). Catalysed by dihydrofolate reductase: folA.
- Molybdoenzyme molybdenum cofactor => Guanylyl molybdenum cofactor. Molybdoenzyme molybdenum cofactor + GTP <=> Guanylyl molybdenum cofactor + Diphosphate (R11581, EC 2.7.7.77). Catalysed by molybdenum cofactor guanylyltransferase: mobA (CH64_2613).
- Chorismate => 4-Amino-4-deoxychorismate. Chorismate + L-Glutamine <=> 4-Amino-4-deoxychorismate + L-Glutamate (R01716, EC 2.6.1.85). Catalysed by para-aminobenzoate synthetase component II: CH64_2374; para-aminobenzoate synthetase component I: pabB (CH64_844).
- 4-Amino-4-deoxychorismate => 4-Aminobenzoate. 4-Amino-4-deoxychorismate <=> 4-Aminobenzoate + Pyruvate (R05553, EC 4.1.3.38). Catalysed by 4-amino-4-deoxychorismate lyase: pabC (CH64_929).
- THF-polyglutamate <=> THF-polyglutamate. ATP + THF-polyglutamate(n) + L-Glutamate <=> ADP + Orthophosphate + THF-polyglutamate(n+1) (R04241, EC 6.3.2.17). Catalysed by dihydrofolate synthase / folylpolyglutamate synthase: folC.

This pathway is Folate biosynthesis - Yersinia rohdei.
KEGG pathway yro00790
Class: Metabolism > Metabolism of cofactors and vitamins

[Modules complete in this genome]
- Tetrahydrofolate biosynthesis, GTP => THF (M00126)
- Molybdenum cofactor biosynthesis, GTP => molybdenum cofactor (M00880)
- PreQ1 biosynthesis, GTP => 7-Aminomethyl-7-deazaguanine (M00988)
